Organism: Beta vulgaris subsp. vulgaris
Source: MapMan bin assignment (MapMan store resource 534)

Genes assigned to this bin (26):
bv3_050750_inhj bv1_001880_sums bv7_162590_fjgh bv7_162980_fgyg bv3_064300_ycqw bv3_049340_cfxz bv1_001860_nkmm bv5_103150_modx bv6_149360_grfy bv8_193110_hnuk bv_012880_tgcx bv1_021660_ejwm bv1_006370_qfxe bv5_102460_pgek bv5_120930_mqto bv1_000050_ctkw bv5_126140_jhai bv8_192100_tpgf bv6_149350_agyc bv8_192110_ydxo bv3_064280_yoer bv3_063560_grmp bv4_079930_ydpt bv2_037320_anoz bv6_133300_yecs
bv6_148240_ajye

MapMan bin: Solute transport > carrier-mediated transport > DMT superfamily > solute transporter (UmamiT)
Identifier: 24.2.1.5
Parent bin: Solute transport > carrier-mediated transport > DMT superfamily
